Organism: Treponema porcinum. Proteins placed by automatic annotation (unreviewed entries).

Member: dTDP-4-dehydrorhamnose 3,5-epimerase (EC 5.1.3.13). Genes: SAMN02745149_00611 (A0A1T4JND2)
  dTDP-4-dehydro-6-deoxy-alpha-D-glucose = dTDP-4-dehydro-beta-L-rhamnose [RHEA:16969]
Member: dTDP-4-dehydrorhamnose reductase (EC 1.1.1.133). Genes: SAMN02745149_01826 (A0A1T4M3Y2)
  dTDP-beta-L-rhamnose + NADP(+) = dTDP-4-dehydro-beta-L-rhamnose + NADPH + H(+) [RHEA:21796]

Pathway: dTDP-L-rhamnose biosynthesis (carbohydrate biosynthesis) in Treponema porcinum.
